Organism: Brassica rapa
Source: MapMan bin assignment (PLAZA 5.0)

Assembly platform component TRA1 (3):
BraA01t00252Z BraA09t36808Z BraA06t26284Z

Component ADA1 (10):
BraA01t00635Z, BraA09t41020Z, BraA04t17488Z, BraA03t13663Z, BraA03t15112Z, BraA03t15111Z, BraA07t29374Z, BraA03t15295Z, BraA08t33824Z, BraA09t36703Z

Component SPT20/ADA5 (2):
BraA02t06845Z, BraA07t31416Z

Component HAF/TAF1 (3):
BraA01t03625Z BraA06t23460Z BraA08t32916Z

Component SPT3/TAF13 (2):
BraA08t35657Z, BraA10t42413Z

MapMan bin: RNA biosynthesis > RNA polymerase II-dependent transcription > transcription co-activation > SAGA complex > SPT recruitment module
Identifier: 15.3.4.3.3
Parent bin: RNA biosynthesis > RNA polymerase II-dependent transcription > transcription co-activation > SAGA complex
Child terms with annotated genes: RNA biosynthesis > RNA polymerase II-dependent transcription > transcription co-activation > SAGA complex > SPT recruitment module > assembly platform component TRA1 (3); RNA biosynthesis > RNA polymerase II-dependent transcription > transcription co-activation > SAGA complex > SPT recruitment module > component ADA1 (10); RNA biosynthesis > RNA polymerase II-dependent transcription > transcription co-activation > SAGA complex > SPT recruitment module > component SPT20/ADA5 (2); RNA biosynthesis > RNA polymerase II-dependent transcription > transcription co-activation > SAGA complex > SPT recruitment module > component HAF/TAF1 (3); RNA biosynthesis > RNA polymerase II-dependent transcription > transcription co-activation > SAGA complex > SPT recruitment module > component SPT3/TAF13 (2)
